Organism: Homo sapiens

Components:
- SFSWAP (Splicing factor, suppressor of white-apricot homolog, UniProt Q12872)
- JMJD6 (Bifunctional arginine demethylase and lysyl-hydroxylase JMJD6, UniProt Q6NYC1)
- RSRC2 (Arginine/serine-rich coiled-coil protein 2, UniProt Q7L4I2)
- PRPF38A (Pre-mRNA-splicing factor 38A, UniProt Q8NAV1)
- SCAF11 (Protein SCAF11, UniProt Q99590)
- USP42 (Ubiquitin carboxyl-terminal hydrolase 42, UniProt Q9H9J4)

hu.MAP: huMAP3_07703.1
Evidence: machine learning method evidence used in automatic assertion (ECO:0008004)

Complex: Predicted complex JMJD6-PRPF38A-RSRC2-SCAF11 and others
Complex Portal accession: CPX-23802